Sulfur relay system - Pedobacter cryoconitis
KEGG pathway pcm04122
Organism: Pedobacter cryoconitis (Prokaryotes > Bacteria > Bacteroidota > Pedobacter)
Projected from a reference pathway through KEGG orthologs, so not all of it need apply to this organism.
Class: Genetic Information Processing > Folding, sorting and degradation

Interactions and regulation (reference wiring, genes placed by orthology)
* Key: -> activation, -| inhibition, => induced expression, =| repressed expression, --- binding, -+- dissociation, ..> indirect effect, -/- lost interaction, ... state change.
* AY601_1237 [iscS]/AY601_2550 [iscS]/AY601_3084 [iscS] -> AY601_4517 [moeZR]

Genes
* AY601_1237: cysteine desulfurase [K04487; EC 2.8.1.7]
* AY601_2550: Cysteine desulfurase IscS [K04487; EC 2.8.1.7]
* AY601_3084: Cysteine desulfurase [K04487; EC 2.8.1.7]
* AY601_1327: tRNA-specific 2-thiouridylase MnmA [K00566; EC 2.8.1.13]
* AY601_4517: hypothetical protein [K21147; EC 2.7.7.80, 2.7.7.-, 2.8.1.11, 2.8.1.-]
* AY601_3162: Thiamine biosynthesis protein ThiS [K03154]
